Lysine degradation - Microbacterium schleiferi
KEGG pathway msf00310
Organism: Microbacterium schleiferi (Prokaryotes > Bacteria > Actinomycetota > Microbacterium)
Genes are placed on KEGG's reference pathway by orthology. The organism may not use every step.
Class: Metabolism > Amino acid metabolism

Reactions
- 5-Aminopentanoate <=> 5-Oxopentanoate. 5-Aminopentanoate + 2-Oxoglutarate <=> 5-Oxopentanoate + L-Glutamate (R02274, EC 2.6.1.48). Catalysed by 4-aminobutyrate aminotransferase / (S)-3-amino-2-methylpropionate transaminase / 5-aminovalerate transaminase: gabT (IT882_12755).
- 5-Oxopentanoate <=> Glutarate. 5-Oxopentanoate + NAD+ + H2O <=> Glutarate + NADH + H+ (R02401, EC 1.2.1.20). Catalysed by succinate-semialdehyde dehydrogenase / glutarate-semialdehyde dehydrogenase: IT882_14685, IT882_15865.
- Glutaryl-CoA => Crotonoyl-CoA. Glutaryl-CoA + Electron-transferring flavoprotein <=> Crotonoyl-CoA + Reduced electron-transferring flavoprotein + CO2 (R02488, EC 1.3.8.6). Catalysed by glutaryl-CoA dehydrogenase: IT882_13905, IT882_15825.
- Crotonoyl-CoA => (S)-3-Hydroxybutanoyl-CoA. (S)-3-Hydroxybutanoyl-CoA <=> Crotonoyl-CoA + H2O (R03026, EC 4.2.1.17). Catalysed by enoyl-CoA hydratase: IT882_14415.
- Enzyme N6-(dihydrolipoyl)lysine => Enzyme N6-(lipoyl)lysine. Enzyme N6-(dihydrolipoyl)lysine + NAD+ <=> Enzyme N6-(lipoyl)lysine + NADH + H+ (R07618, EC 1.8.1.4). Catalysed by dihydrolipoyl dehydrogenase: lpdA (IT882_06060), lpdA (IT882_07915).
